Organism: Bacillus smithii 7_3_47FAA. Proteins placed by automatic annotation (unreviewed entries).

Sub-pathway: L-serine from 3-phospho-D-glycerate
Step 1 of 3: phosphoglycerate dehydrogenase (EC 1.1.1.95); 2-oxoglutarate reductase (EC 1.1.1.399). Genes: HMPREF1015_02042 (G9QLY4)
  (2R)-3-phosphoglycerate + NAD(+) = 3-phosphooxypyruvate + NADH + H(+) [RHEA:12641]
  (R)-2-hydroxyglutarate + NAD(+) = 2-oxoglutarate + NADH + H(+) [RHEA:49612]
Step 2 of 3: phosphoserine transaminase (EC 2.6.1.52). Genes: serC (HMPREF1015_02041, G9QLY3)
  O-phospho-L-serine + 2-oxoglutarate = 3-phosphooxypyruvate + L-glutamate [RHEA:14329]
  4-(phosphooxy)-L-threonine + 2-oxoglutarate = (R)-3-hydroxy-2-oxo-4-phosphooxybutanoate + L-glutamate [RHEA:16573]

Pathway: L-serine biosynthesis (amino-acid biosynthesis) in Bacillus smithii 7_3_47FAA.
